Slc35f6
Organism: Rattus norvegicus (translated from human by orthology)
Identifier: Q5RKH7
Protein name: Solute carrier family 35 member F6

Regulation collected from pathway and interaction resources:
1. E2f4 induces transcription of Slc35f6 [ARACNe-GTEx, DoRothEA-A, HTRIdb, PAZAR, RegNetwork, TRED, DoRothEA confidence A; PMID 17531812]
2. Binding partners, no direction known: A0A0G2JXI0 [HPRD, SPIKE; PMID 16169070]; A0A8I6AF87 [HPRD, SPIKE; PMID 16169070]; A6HQV8 [HPRD, SPIKE; PMID 16169070]; A6I089 [HPRD, SPIKE; PMID 16169070]; A6JLZ9 [HPRD, SPIKE; PMID 16169070]; Acp6 [HPRD, SPIKE; PMID 16169070]; Kiaa0232 [HPRD, SPIKE; PMID 16169070]; Oat [HPRD, SPIKE; PMID 16169070]; Sec11a [HPRD, SPIKE; PMID 16169070]; Tbpl1 [HPRD, SPIKE; PMID 16169070]